Organism: Mus musculus. Proteins placed by automatic annotation (unreviewed entries).

Sub-pathway: 5-phospho-alpha-D-ribose 1-diphosphate from D-ribose 5-phosphate (route I)
Step 1 of 1: ribose-phosphate diphosphokinase (EC 2.7.6.1). Genes: Prps1l3 (G3UXL2), Prps1 (Q3TI27)
  D-ribose 5-phosphate + ATP = 5-phospho-alpha-D-ribose 1-diphosphate + AMP + H(+) [RHEA:15609]

Not placed at a step:
Other members. Genes: Prps1l1 (G3UY37), Prps1l3 (Q3UYQ0)

Pathway: 5-phospho-alpha-D-ribose 1-diphosphate biosynthesis (metabolic intermediate biosynthesis) in Mus musculus.
